Pathway: Benzoate degradation - Sinorhizobium terangae
KEGG pathway steg00362
Organism: Sinorhizobium terangae (Prokaryotes > Bacteria > Alphaproteobacteria > Sinorhizobium)
The steps and any description are KEGG's general ones. This genome's genes are matched to them by orthology.
Class: Metabolism > Xenobiotics biodegradation and metabolism

## Catechol ortho-cleavage, catechol => 3-oxoadipate (module M00568, complete in this genome)
(1) Catechol => cis,cis-Muconate. Catechol + Oxygen <=> cis,cis-Muconate (R00817, EC 1.13.11.1). Catalysed by catechol 1,2-dioxygenase: catA (QA637_26205).
(2) cis,cis-Muconate <=> (S)-5-Oxo-2,5-dihydrofuran-2-acetate (R06989, EC 5.5.1.1). Catalysed by muconate cycloisomerase: QA637_26215.
(3) (S)-5-Oxo-2,5-dihydrofuran-2-acetate <=> 2-Oxo-2,3-dihydrofuran-5-acetate (R06990, EC 5.3.3.4). Catalysed by muconolactone D-isomerase: catC (QA637_26210).
(4) 2-Oxo-2,3-dihydrofuran-5-acetate => 3-Oxoadipate. 2-Oxo-2,3-dihydrofuran-5-acetate + H2O <=> 3-Oxoadipate (R02991, EC 3.1.1.24). Catalysed by 3-oxoadipate enol-lactonase: pcaD (QA637_26175), pcaD (QA637_27550).

## Further reactions
- Benzene => Phenol. Benzene + Oxygen + NADH + H+ <=> Phenol + NAD+ + H2O (R10042, EC 1.14.13.244). Catalysed by phenol/toluene 2-monooxygenase (NADH) P5/A5: QA637_22950.
- Phenol => Catechol. Phenol + Oxygen + NADH + H+ <=> Catechol + NAD+ + H2O (R10043, EC 1.14.13.244). Catalysed by phenol/toluene 2-monooxygenase (NADH) P5/A5: QA637_22950.
- Cyclohexane-1-carboxylate => trans-4-Hydroxycyclohexanecarboxylate. Cyclohexane-1-carboxylate + 2 Reduced ferredoxin + Oxygen + 2 H+ <=> trans-4-Hydroxycyclohexanecarboxylate + 2 Oxidized ferredoxin + H2O (R13327, EC 1.14.15.40). Catalysed by 3-phenylpropionate/trans-cinnamate dioxygenase ferredoxin reductase component: QA637_01975, QA637_09020, QA637_22565, QA637_26010; ferredoxin, 2Fe-2S: QA637_07655.
- Catechol => 2-Hydroxymuconate semialdehyde. Catechol + Oxygen <=> 2-Hydroxymuconate semialdehyde (R00816, EC 1.13.11.2). Catalysed by catechol 2,3-dioxygenase: QA637_03135.
- 2-Hydroxymuconate semialdehyde => 2-Hydroxy-2,4-pentadienoate. 2-Hydroxy-2,4-pentadienoate + Formate <=> 2-Hydroxymuconate semialdehyde + H2O (R02604, EC 3.7.1.9). Catalysed by 2-hydroxymuconate-semialdehyde hydrolase: QA637_28910.
- 2-Hydroxymuconate <=> gamma-Oxalocrotonate (R03966, EC 5.3.2.6). Catalysed by 4-oxalocrotonate tautomerase: QA637_08435, QA637_23930.
- Benzene-1,2,4-triol => 3-Hydroxy-cis,cis-muconate. Benzene-1,2,4-triol + Oxygen <=> 3-Hydroxy-cis,cis-muconate (R04061, EC 1.13.11.37). Catalysed by hydroxyquinol 1,2-dioxygenase: QA637_22770.
- 2-Maleylacetate => 3-Oxoadipate. 3-Oxoadipate + NAD+ <=> 2-Maleylacetate + NADH + H+ (R02988, EC 1.3.1.32). Catalysed by maleylacetate reductase: QA637_22735.
- 3-Oxoadipyl-CoA => Succinyl-CoA + Acetyl-CoA. Succinyl-CoA + Acetyl-CoA <=> CoA + 3-Oxoadipyl-CoA (R00829, EC 2.3.1.174). Catalysed by 3-oxoadipyl-CoA thiolase: pcaF (QA637_27640).
- 2-Maleylacetate => 3-Oxoadipate. 3-Oxoadipate + NADP+ <=> 2-Maleylacetate + NADPH + H+ (R02989, EC 1.3.1.32). Catalysed by maleylacetate reductase: QA637_22735.
- 3,4-Dihydroxybenzoate => 3-Carboxy-cis,cis-muconate. 3,4-Dihydroxybenzoate + Oxygen <=> 3-Carboxy-cis,cis-muconate (R01631, EC 1.13.11.3). Catalysed by protocatechuate 3,4-dioxygenase, alpha subunit: pcaG (QA637_27535); protocatechuate 3,4-dioxygenase, beta subunit: pcaH (QA637_27540).
- 3-Carboxy-cis,cis-muconate => 2-Carboxy-2,5-dihydro-5-oxofuran-2-acetate. 2-Carboxy-2,5-dihydro-5-oxofuran-2-acetate <=> 3-Carboxy-cis,cis-muconate (R03307, EC 5.5.1.2). Catalysed by 3-carboxy-cis,cis-muconate cycloisomerase: QA637_27530.
- 2-Carboxy-2,5-dihydro-5-oxofuran-2-acetate <=> 2-Oxo-2,3-dihydrofuran-5-acetate. 2-Carboxy-2,5-dihydro-5-oxofuran-2-acetate <=> 2-Oxo-2,3-dihydrofuran-5-acetate + CO2 (R03470, EC 4.1.1.44). Catalysed by 4-carboxymuconolactone decarboxylase: pcaC (QA637_27545).
- Parapyruvate => Pyruvate. Parapyruvate <=> 2 Pyruvate (R00008, EC 4.1.3.17). Catalysed by 4-hydroxy-4-methyl-2-oxoglutarate aldolase: QA637_25700.
- 4-Hydroxybenzoate <=> 3,4-Dihydroxybenzoate. 4-Hydroxybenzoate + Oxygen + NADPH + H+ <=> 3,4-Dihydroxybenzoate + NADP+ + H2O (R01298, EC 1.14.13.2). Catalysed by p-hydroxybenzoate 3-monooxygenase: pobA (QA637_19770).
- 3-Hydroxypimeloyl-CoA => 3-Oxopimeloyl-CoA. 3-Hydroxypimeloyl-CoA + NAD+ <=> 3-Oxopimeloyl-CoA + NADH + H+ (R05305, EC 1.1.1.35). Catalysed by 3-hydroxyacyl-CoA dehydrogenase / enoyl-CoA hydratase / 3-hydroxybutyryl-CoA epimerase: QA637_00790, QA637_24315.
- Glutaryl-CoA => Crotonoyl-CoA. Glutaryl-CoA + Electron-transferring flavoprotein <=> Crotonoyl-CoA + Reduced electron-transferring flavoprotein + CO2 (R02488, EC 1.3.8.6). Catalysed by glutaryl-CoA dehydrogenase: QA637_24165.
- Crotonoyl-CoA => (S)-3-Hydroxybutanoyl-CoA. (S)-3-Hydroxybutanoyl-CoA <=> Crotonoyl-CoA + H2O (R03026, EC 4.2.1.17). Catalysed by enoyl-CoA hydratase: QA637_18695; 3-hydroxyacyl-CoA dehydrogenase / enoyl-CoA hydratase / 3-hydroxybutyryl-CoA epimerase: QA637_00790, QA637_24315.
- (S)-3-Hydroxybutanoyl-CoA => Acetoacetyl-CoA. (S)-3-Hydroxybutanoyl-CoA + NADP+ <=> Acetoacetyl-CoA + NADPH + H+ (R01976, EC 1.1.1.157). Catalysed by 3-hydroxybutyryl-CoA dehydrogenase: QA637_13425.
- Acetoacetyl-CoA => Acetyl-CoA. 2 Acetyl-CoA <=> CoA + Acetoacetyl-CoA (R00238, EC 2.3.1.9). Catalysed by acetyl-CoA C-acetyltransferase: QA637_00795, QA637_02505, QA637_14875, QA637_16315, QA637_24310, QA637_29520, QA637_29690.
- (1E)-4-Oxobut-1-ene-1,2,4-tricarboxylate => 4-Carboxy-4-hydroxy-2-oxoadipate. 4-Carboxy-4-hydroxy-2-oxoadipate <=> (1E)-4-Oxobut-1-ene-1,2,4-tricarboxylate + H2O (R04478, EC 4.2.1.83). Catalysed by 4-oxalmesaconate hydratase: QA637_23000.
- 4-Carboxy-4-hydroxy-2-oxoadipate <=> Oxaloacetate + Pyruvate (R00350, EC 4.1.3.17). Catalysed by 4-hydroxy-4-methyl-2-oxoglutarate aldolase: QA637_25700.
- 3-Sulfocatechol => 2-Hydroxymuconate. 3-Sulfocatechol + Oxygen + H2O <=> 2-Hydroxymuconate + Sulfite (R07795, EC 1.13.11.2). Catalysed by catechol 2,3-dioxygenase: QA637_03135.
- Benzoate => (1R,6S)-1,6-Dihydroxycyclohexa-2,4-diene-1-carboxylate. Benzoate + NADH + H+ + Oxygen <=> (1R,6S)-1,6-Dihydroxycyclohexa-2,4-diene-1-carboxylate + NAD+ (R05621, EC 1.14.12.10). Catalysed by benzoate/toluate 1,2-dioxygenase subunit alpha: QA637_26200; benzoate/toluate 1,2-dioxygenase subunit beta: benB (QA637_26195); benzoate/toluate 1,2-dioxygenase reductase component: benC (QA637_26190).
- (1R,6S)-1,6-Dihydroxycyclohexa-2,4-diene-1-carboxylate => Catechol. (1R,6S)-1,6-Dihydroxycyclohexa-2,4-diene-1-carboxylate + NAD+ <=> Catechol + NADH + CO2 + H+ (R00813, EC 1.3.1.25). Catalysed by dihydroxycyclohexadiene carboxylate dehydrogenase: benD (QA637_26185).
- Benzoate => (1R,6S)-1,6-Dihydroxycyclohexa-2,4-diene-1-carboxylate. Benzoate + NADPH + H+ + Oxygen <=> (1R,6S)-1,6-Dihydroxycyclohexa-2,4-diene-1-carboxylate + NADP+ (R05622, EC 1.14.12.10). Catalysed by benzoate/toluate 1,2-dioxygenase subunit alpha: QA637_26200; benzoate/toluate 1,2-dioxygenase subunit beta: benB; benzoate/toluate 1,2-dioxygenase reductase component: benC.

## Modules complete in this genome
- Benzoate degradation, benzoate => catechol / methylbenzoate => methylcatechol (M00551)
- Catechol ortho-cleavage, catechol => 3-oxoadipate (M00568)
